Organism: Arachis ipaensis
Source: PlantRegMap
Method: promoter scan with the factor's binding motif, no further support

Genes with the motif in their promoter (227):
Araip.2T9DS Araip.PHM7Y Araip.880AZ Araip.2UE7A Araip.BU4Y3 Araip.1C4JI Araip.XH981 Araip.NQ4JG Araip.U8CGF Araip.HHK94 Araip.87H0B Araip.D12MM Araip.V1Q2V Araip.W4F03 Araip.ZCF1Y Araip.IJ1LM Araip.SAU8C Araip.79AR8 Araip.YS6YV Araip.S9NSP Araip.S8C47 Araip.YL58W Araip.43W2I Araip.NZL07 Araip.PX5EW
Araip.RQG96 Araip.L0ULB Araip.7I2JX Araip.Y3D2G Araip.12IQX Araip.R6JKD Araip.5TZ8A Araip.N4ZGK Araip.82X0V Araip.592E0 Araip.Z9VMD Araip.CD8TF Araip.HFR7E Araip.J5QQG Araip.C8JUY Araip.YT9K8 Araip.G6VTA Araip.I7XUT Araip.LUC7R Araip.9DY1K Araip.QP1Y7 Araip.E9NVA Araip.G84LS Araip.Q2NWU Araip.RDB4A
Araip.Q1JDY Araip.TRR60 Araip.FL0V7 Araip.YJP6R Araip.MR3VC Araip.Z28W1 Araip.MY816 Araip.0HF3D Araip.TB7YD Araip.KPZ3X Araip.QW6LV Araip.V9T80 Araip.F02SJ Araip.483VK Araip.8Z0WF Araip.Q2L49 Araip.EM9HZ Araip.FI8S3 Araip.R7X63 Araip.YQW33 Araip.DK6GB Araip.B2DRC Araip.D47VS Araip.A5NA6 Araip.3N6GQ
Araip.ADR3S Araip.SD4UW Araip.UX07I Araip.IXA1U Araip.7RY60 Araip.AW1VI Araip.0FH0C Araip.XI66D Araip.FZ182 Araip.ARQ95 Araip.G3PD3 Araip.Z0RAA Araip.P7WZJ Araip.47BGG Araip.M39BZ Araip.K8H07 Araip.K9L0K Araip.ZSB2V Araip.2WR75 Araip.37LGT Araip.DK589 Araip.JI06A Araip.EA643 Araip.XXE3X Araip.UMB1P
Araip.LIW5G Araip.Q4B2P Araip.J7Z6Z Araip.S4GN2 Araip.5M7A1 Araip.KBA16 Araip.R1QSY Araip.4W042 Araip.31V2D Araip.J6SCH Araip.M6WYG Araip.CQ0AT Araip.VWB0C Araip.ZQ7DT Araip.9F3WM Araip.P620U Araip.RN23D Araip.ML4Q2 Araip.ZHL0R Araip.49NDK Araip.TXW4U Araip.Z9J4F Araip.TBJ7G Araip.MJE67 Araip.8IT15
Araip.IHI8C Araip.46U9C Araip.Z1PW1 Araip.00YKD Araip.6KM9Z Araip.T6TH7 Araip.U3JRJ Araip.K9ZX8 Araip.F0XBV Araip.TH1R0 Araip.2Y9FZ Araip.77TND Araip.8G10D Araip.YQ33B Araip.IY8RA Araip.R7A4Q Araip.IHH62 Araip.44X2I Araip.G9VYI Araip.RYG5D Araip.PUS3S Araip.K52YJ Araip.PMI93 Araip.SD3KX Araip.1IH2T
Araip.V8CIS Araip.JGW5G Araip.TPU95 Araip.LV54N Araip.A1XTX Araip.R0VZ6 Araip.HQ20L Araip.C9CUB Araip.FUR62 Araip.0W4K1 Araip.XL4AZ Araip.FJW22 Araip.ZX61H Araip.0417M Araip.K5Y49 Araip.CTQ17 Araip.5FQ26 Araip.98RS7 Araip.J8AAA Araip.BX69K Araip.N0GTC Araip.SBA9Y Araip.J8WL7 Araip.H639W Araip.4S000
Araip.63YUF Araip.EV556 Araip.XT0QC Araip.EI0HW Araip.367C4 Araip.UF6MD Araip.8DS56 Araip.8AC2X Araip.H444F Araip.W2F3I Araip.CF2W6 Araip.ST73Y Araip.XV5EU Araip.9XF7R Araip.TB3T6 Araip.ED028 Araip.DJ4NG Araip.98AKT Araip.ZW431 Araip.P04XI Araip.CK6FF Araip.P1TT9 Araip.UIK9P Araip.64VQT Araip.C7I73
Araip.6MU0G Araip.ZF9TA Araip.Q3FE0 Araip.8N7GM Araip.6B7EW Araip.P6RLC Araip.KL306 Araip.M7N2G Araip.S4LCR Araip.4UH7X Araip.WK203 Araip.F50KT Araip.UNW8E Araip.PHQ92 Araip.LW4LX Araip.G9NSR Araip.Y39U5 Araip.RC0T2 Araip.T1FGQ Araip.R14DN Araip.9N024 Araip.WHW1G Araip.W4DDP Araip.AK5TT Araip.Q1G5L
Araip.5B1J1 Araip.CJ5QS

Regulon: Araip.D5QVM targets
